Regulon: Do019885.1 targets
Species: Dichanthelium oligosanthes
Database: PlantRegMap
Method: promoter scan with the factor's binding motif, no further support

Genes with the motif in their promoter (269):
Do000011.1, Do000020.1, Do000286.1, Do000297.1, Do000335.1, Do000380.1, Do000392.1, Do000475.1, Do000613.1, Do000689.1, Do000751.1, Do000824.1, Do000903.1, Do000914.1, Do001023.1, Do001291.1, Do001295.1, Do001322.1, Do001363.1, Do001365.1, Do001448.1, Do001521.1, Do001598.1, Do001601.1, Do001677.1,
Do001707.1, Do001712.1, Do002075.1, Do002079.1, Do002251.1, Do002301.1, Do002345.1, Do002499.1, Do002766.1, Do002853.1, Do003284.1, Do003347.1, Do003353.1, Do003919.1, Do004178.1, Do004362.1, Do004426.1, Do004614.1, Do004791.1, Do004929.1, Do005205.1, Do005329.1, Do005340.1, Do005510.1, Do005529.1,
Do005605.1, Do005747.1, Do005761.1, Do005851.1, Do005922.1, Do006075.1, Do006296.1, Do006312.1, Do006448.1, Do006450.1, Do006470.1, Do006763.1, Do006830.1, Do006878.1, Do006998.1, Do007034.1, Do007058.1, Do007068.1, Do007104.1, Do007163.1, Do007389.1, Do007583.1, Do007808.1, Do007837.1, Do007927.1,
Do007934.1, Do007966.1, Do008179.1, Do008344.1, Do008384.1, Do008457.1, Do008500.1, Do008502.1, Do008545.1, Do008577.1, Do008578.1, Do008609.1, Do008635.1, Do008710.1, Do008777.1, Do008837.1, Do008852.1, Do008923.1, Do009106.1, Do009213.1, Do009470.1, Do009576.1, Do009693.1, Do009794.1, Do009894.1,
Do009899.1, Do009903.1, Do010320.1, Do010370.1, Do010507.1, Do010546.1, Do010736.1, Do010746.1, Do010780.1, Do010898.1, Do011066.1, Do011233.1, Do011255.1, Do011286.1, Do011419.1, Do011444.1, Do011603.1, Do011707.1, Do011847.1, Do011850.1, Do012008.1, Do012301.1, Do012351.1, Do012871.1, Do012933.1,
Do013012.1, Do013159.1, Do013189.1, Do013368.1, Do013408.1, Do013504.1, Do013541.1, Do013692.1, Do013749.1, Do013752.1, Do013850.1, Do013859.1, Do014187.1, Do014254.1, Do014257.1, Do014276.1, Do014300.1, Do014363.1, Do014451.1, Do014486.1, Do014563.1, Do014597.1, Do014645.1, Do014648.1, Do014825.1,
Do014826.1, Do015050.1, Do015107.1, Do015321.1, Do015391.1, Do015701.1, Do015733.1, Do015768.1, Do015942.1, Do016150.1, Do016385.1, Do016514.1, Do016527.1, Do016590.1, Do016800.1, Do016974.1, Do017025.1, Do017243.1, Do017368.1, Do017479.1, Do017631.1, Do017652.1, Do017820.1, Do017857.1, Do018049.1,
Do018052.1, Do018116.1, Do018279.1, Do018668.1, Do018771.1, Do018940.1, Do018971.1, Do019093.1, Do019134.1, Do019538.1, Do019662.1, Do019740.1, Do019741.1, Do019975.1, Do020091.1, Do020179.1, Do020190.1, Do020287.1, Do020378.1, Do020405.1, Do020511.1, Do020531.1, Do020781.1, Do020824.1, Do020829.1,
Do020892.1, Do021039.1, Do021222.1, Do021347.1, Do021537.1, Do021594.1, Do021708.1, Do021755.1, Do021977.1, Do021981.1, Do022000.1, Do022495.1, Do022563.1, Do022578.1, Do022595.1, Do022737.1, Do022866.1, Do023045.1, Do023097.1, Do023340.1, Do023424.1, Do023626.1, Do023642.1, Do023722.1, Do023793.1,
Do023852.1, Do024114.1, Do024117.1, Do024247.1, Do024314.1, Do024417.1, Do024458.1, Do024469.1, Do024610.1, Do024676.1, Do024695.1, Do024734.1, Do024756.1, Do024917.1, Do024972.1, Do024980.1, Do024989.1, Do025165.1, Do025363.1, Do025640.1, Do025703.1, Do025723.1, Do025938.1, Do026420.1, Do026759.1,
Do026882.1, Do027362.1, Do027400.1, Do027593.1, Do027712.1, Do027973.1, Do028176.1, Do028236.1, Do028430.1, Do028443.1, Do028515.1, Do028685.1, Do028717.1, Do028744.1, Do028864.1, Do028909.1, Do029277.1, Do029767.1, Do029889.1
